ursolate biosynthesis

Organism: Tarenaya hassleriana
Source: SpiderflowerCyc enzyme list, placed on PMN pathways by enzyme name (computationally predicted pathway/genome database)

Identifier: PWY-7068
Pathway class: Triterpenoid Biosynthesis
Linked pathways: α-amyrin -> α-amyrin biosynthesis
Evidence in the reference record: computational

Summary (from the reference record of this pathway):
Ursolate is a pentacyclic triterpenoic acid that occurs naturally in many plants. As many other triterpenoids ursolate (ursolic acid) has been reported to exhibit a variety of pharmacological effects such as antibacterial and cytotoxic activity [PMID 18835348], preventing and treatment of various cancers [PMID 22427843] [PMID 22549898], anti-human immunodeficiency virus (HIV) activities [PMID 19520182] and is considered as potential anti-Alzheimer's disease therapeutic [PMID 22430119]. The cyclization of 2,3-oxidosqualene to form α-amyrin in this pathway is catalyzed by a oxidosqualene cyclase (α-amyrin synthase) (see epoxysqualene biosynthesis). A microsomal cytochrome P450-dependent oxidase (CYP716A12) catalyzes a series of oxidation reactions at C-28 of the α-amyrin backbone which results in the formation of ursolate through the intermediates uvaol and probably ursolic aldehyde. The multifunctional α-amyrin 28-oxidase (CYP716A12) was not only able to carry out the three sequential oxidation steps from α-amyrin towards ursolate but was also found to catalyze the three-step-oxidation of both lupeol to form betulinate (acting as lupeol 28-oxidase, see betulinate biosynthesis) and β-amyrin to biosynthesize oleanolate (acting as β-amyrin 28-oxidase, see oleanolate biosynthesis) [PMID 22039103]. Besides the multifunctional Medicago lupeol 28-oxidase another cytochrome P450-dependent oxidase (CYP716A15) has been identified in Vitis vinifera through coexpression analysis and shown to catalyze the same series of oxidations on C-28 of the α-amyrin core structure to form ursolate [PMID 22039103]. Such multifunctional cytochrome P450's functionalizing substrate backbones with a series of oxidative steps have also been reported in the formation of another triterpenoid, i.e. glycyrrhetinate (see glycyrrhetinate biosynthesis) where β-amyrin 11-oxidase (CYP88D6) and 11-oxo-β-amyrin 30-oxidase (CYP72A154) have been shown to carry out a sequential two (on C-11) and three-step substrate oxidation (on C-30), respectively [PMID 18779566] [PMID 22128119].

Reactions in order:
1. α-amyrin + NADPH + dioxygen + H+ => uvaol + NADP+ + H2O (EC 1.14.13; RXN-13500)
   enzyme: beta-amyrin 28-monooxygenase, encoded by LOC104808921
2. uvaol + NADPH + dioxygen + H+ => ursolic aldehyde + NADP+ + 2 H2O (EC 1.14.19; RXN-13501)
   enzyme: beta-amyrin 28-monooxygenase, encoded by LOC104808921
3. ursolic aldehyde + NADPH + dioxygen + H+ => ursolate + NADP+ + H2O (EC 1.14.13; RXN-13502)
   enzyme: beta-amyrin 28-monooxygenase, encoded by LOC104808921

Genes (1): LOC104808921
